Glyoxylate Metabolism in Vibrio natriegens NBRC 15636 = ATCC 14048 = DSM 759
Subsystem of model_violacein_fad (27410/group-assignment-2021-group_1_vibrio_natriegens_2021), a genome-scale metabolic model of Vibrio natriegens NBRC 15636 = ATCC 14048 = DSM 759. It holds 3 reactions and 3 genes.
The model file names no subsystems; reactions are grouped by the subsystem or pathway that their identifiers have in BiGG, VMH, KEGG or MetaCyc, so a group may be only a fragment of its pathway.

- ATP + (R)-Glycerate => 3-Phospho-D-glycerate + ADP + H+ in the cytosol. Glycerate kinase (EC 2.7.1.31), encoded by WP_020333929.1 or WP_020335104.1.
- Glyoxylate + H+ + NADH => Glycolate + NAD+ in the cytosol. Glycolate dehydrogenase (NAD) (EC 1.1.1.79), encoded by WP_020334702.1.
- Glyoxylate + H+ + NADPH => Glycolate + NADP+ in the cytosol. Glycolate dehydrogenase (NADP) (EC 1.1.1.79), encoded by WP_020334702.1.

Genes: WP_020333929.1, WP_020335104.1, WP_020334702.1